Citrate cycle (TCA cycle) - Bacteroides eggerthii
KEGG pathway beg00020
Organism: Bacteroides eggerthii (Prokaryotes > Bacteria > Bacteroidota > Bacteroides)
Derived from the reference map by orthology, which does not show that the pathway is active here.
Class: Metabolism > Carbohydrate metabolism

[Citrate cycle, first carbon oxidation, oxaloacetate => 2-oxoglutarate (module M00010, complete in this genome)]
(1) Oxaloacetate + Acetyl-CoA <=> Citrate. Citrate + CoA <=> Acetyl-CoA + H2O + Oxaloacetate (R00351, EC 2.3.3.5). Catalysed by 2-methylcitrate synthase: INE88_00974.
(2) Citrate <=> Isocitrate. Citrate <=> cis-Aconitate + H2O (R01325, EC 4.2.1.3). Catalysed by aconitate hydratase A / 2-methylisocitrate dehydratase: acnD (INE88_00976). Then: Isocitrate <=> cis-Aconitate + H2O (R01900, EC 4.2.1.3). Catalysed by aconitate hydratase A / 2-methylisocitrate dehydratase: acnD. Alternatively: Citrate <=> Isocitrate (R01324, EC 4.2.1.3). Catalysed by aconitate hydratase A / 2-methylisocitrate dehydratase: acnD.
(3) Isocitrate => 2-Oxoglutarate. Isocitrate + NADP+ <=> Oxalosuccinate + NADPH + H+ (R01899, EC 1.1.1.42). Catalysed by isocitrate dehydrogenase: icd (INE88_00975). Then: Oxalosuccinate <=> 2-Oxoglutarate + CO2 (R00268, EC 1.1.1.42). Catalysed by isocitrate dehydrogenase: icd. Alternatively: Isocitrate + NADP+ <=> 2-Oxoglutarate + CO2 + NADPH + H+ (R00267, EC 1.1.1.42). Catalysed by isocitrate dehydrogenase: icd.

[Citrate cycle (TCA cycle, Krebs cycle) (module M00009, partly present)]
(1) Acetyl-CoA + Oxaloacetate <=> Citrate. Reaction R00351 (INE88_00974), as in step 1 of module M00010.
(2) Citrate <=> Isocitrate. Reaction R01325 (acnD), as in step 2 of module M00010. Then: Reaction R01900 (acnD), as in step 2 of module M00010. Alternatively: Reaction R01324 (acnD), as in step 2 of module M00010.
(3) Isocitrate => 2-Oxoglutarate. Reaction R01899 (icd), as in step 3 of module M00010. Then: Reaction R00268 (icd), as in step 3 of module M00010. Alternatively: Reaction R00267 (icd), as in step 3 of module M00010.
(4) 2-Oxoglutarate + Enzyme N6-(lipoyl)lysine => [Dihydrolipoyllysine-residue succinyltransferase] S-succinyldihydrolipoyllysine. Reaction R00621 then R03316 or R01700. No gene is listed for this step.
(5) [Dihydrolipoyllysine-residue succinyltransferase] S-succinyldihydrolipoyllysine <=> Succinyl-CoA + Enzyme N6-(dihydrolipoyl)lysine. Succinyl-CoA + Enzyme N6-(dihydrolipoyl)lysine <=> CoA + [Dihydrolipoyllysine-residue succinyltransferase] S-succinyldihydrolipoyllysine (R02570, EC 2.3.1.61). Catalysed by 2-oxoglutarate dehydrogenase E2 component (dihydrolipoamide succinyltransferase): pdhC (INE88_02207).
(6) Enzyme N6-(dihydrolipoyl)lysine <=> Enzyme N6-(lipoyl)lysine. Enzyme N6-(dihydrolipoyl)lysine + NAD+ <=> Enzyme N6-(lipoyl)lysine + NADH + H+ (R07618, EC 1.8.1.4). Catalysed by dihydrolipoyl dehydrogenase: pdhD (INE88_01777), lpd (INE88_02205).
* Alternative to steps 4-5: 2-Oxoglutarate <=> Succinyl-CoA. 2 Reduced ferredoxin + Succinyl-CoA + CO2 + 2 H+ <=> 2 Oxidized ferredoxin + 2-Oxoglutarate + CoA (R01197, EC 1.2.7.11, 1.2.7.3). Catalysed by 2-oxoglutarate/2-oxoacid ferredoxin oxidoreductase subunit alpha: korA_1 (INE88_01951), korA_2 (INE88_03173); 2-oxoglutarate/2-oxoacid ferredoxin oxidoreductase subunit beta: korB_1 (INE88_01950), korB_2 (INE88_03171); 2-oxoglutarate ferredoxin oxidoreductase subunit delta: rsxB (INE88_03174); 2-oxoglutarate ferredoxin oxidoreductase subunit gamma: porC (INE88_03170).
(7) Succinyl-CoA <=> Succinate. Reaction R00405 or R00432 or R00727 or R10343. No gene is listed for this step.
(8) Succinate <=> Fumarate. Quinone + Succinate <=> Hydroquinone + Fumarate (R02164, EC 1.3.5.1). Catalysed by succinate dehydrogenase flavoprotein subunit: frdA (INE88_01854); succinate dehydrogenase iron-sulfur subunit: frdB (INE88_01853); succinate dehydrogenase cytochrome b subunit: INE88_01855.
(9) Fumarate <=> (S)-Malate. (S)-Malate <=> Fumarate + H2O (R01082, EC 4.2.1.2). Catalysed by fumarate hydratase, class I: fumB (INE88_02310).
(10) (S)-Malate <=> Oxaloacetate. (S)-Malate + NAD+ <=> Oxaloacetate + NADH + H+ (R00342, EC 1.1.1.37). Catalysed by malate dehydrogenase: mdh_1 (INE88_01233), mdh_2 (INE88_01362).

[Further reactions]
* Pyruvate <=> Acetyl-CoA. 2 Reduced ferredoxin + Acetyl-CoA + CO2 + 2 H+ <=> 2 Oxidized ferredoxin + Pyruvate + CoA (R01196, EC 1.2.7.1, 1.2.7.11). Catalysed by 2-oxoglutarate/2-oxoacid ferredoxin oxidoreductase subunit alpha: korA_1, korA_2; 2-oxoglutarate/2-oxoacid ferredoxin oxidoreductase subunit beta: korB_1, korB_2; pyruvate-ferredoxin/flavodoxin oxidoreductase: INE88_00698.
* Oxaloacetate => Phosphoenolpyruvate. ATP + Oxaloacetate <=> ADP + Phosphoenolpyruvate + CO2 (R00341, EC 4.1.1.49). Catalysed by phosphoenolpyruvate carboxykinase (ATP): pckA (INE88_01945).
* Pyruvate => Oxaloacetate. ATP + Pyruvate + HCO3- <=> ADP + Orthophosphate + Oxaloacetate (R00344, EC 6.4.1.1). Catalysed by pyruvate carboxylase subunit B: cfiA (INE88_00658), INE88_03449.

[Modules complete in this genome]
* Citrate cycle, first carbon oxidation, oxaloacetate => 2-oxoglutarate (M00010)
* Gluconeogenesis, oxaloacetate => fructose-6P (M00003)
* Pyruvate oxidation, pyruvate => acetyl-CoA (M00307)
